Organism: Manihot esculenta
Source: MapMan bin assignment (MapMan store resource 540)

Genes assigned to this bin (3):
- LOC110622631 (mRNA-capping enzyme)
- manes.08g087400
- LOC110620874 (mRNA-capping enzyme)

MapMan bin: RNA processing > RNA modification > RNA 5'-end processing > RNA 5'-end capping > mRNA capping enzyme
Identifier: 16.2.1.1.1
Parent bin: RNA processing > RNA modification > RNA 5'-end processing > RNA 5'-end capping
